Protein homeostasis > proteolysis > cysteine-type peptidase activities > C26-class gamma-glutamyl peptidase
Schrenkiella parvula, MapMan bin assignment (PLAZA 5.0)

Identifier: 19.4.1.5
Parent bin: Protein homeostasis > proteolysis > cysteine-type peptidase activities

Genes assigned to this bin (3):
- Sp7g28420
- Sp4g02880
- Sp7g28430
